Organism: Vitis vinifera
Source: GrapeCyc enzyme list, placed on PMN pathways by enzyme name (computationally predicted pathway/genome database)

Reaction steps:
1. uridine + H2O => D-ribofuranose + uracil (EC 3.2.2.3)
   enzyme: uridine nucleosidase, encoded by Vitvi08g01490
   follows step 3
2. 5-phospho-α-D-ribose 1-diphosphate + uracil => diphosphate + UMP (EC 2.4.2.9)
   enzyme: uracil phosphoribosyltransferase, encoded by Vitvi14g01667, Vitvi17g00127, Vitvi17g00130, Vitvi08g01265, Vitvi14g02984, Vitvi19g00905
3. UMP + H2O => uridine + phosphate (EC 3.1.3.5)
   no enzyme is linked to this step in the database
   follows step 4
4. uridine + GTP => H+ + UMP + GDP (EC 2.7.1.48)
   no enzyme is linked to this step in the database

Genes (7): Vitvi08g01490, Vitvi14g01667, Vitvi17g00127, Vitvi17g00130, Vitvi08g01265, Vitvi14g02984, Vitvi19g00905

Pathway name: pyrimidine salvage pathway

Identifier: PWYQT-4445
Pathway class: Pyrimidine Nucleotide Biosynthesis
Linked pathways: 5-phospho-α-D-ribose 1-diphosphate -> PRPP biosynthesis; UMP -> UMP biosynthesis I

Summary (from the reference record of this pathway):
General background: Pyrimidine nucleotide are essential compounds required in a plethora of metabolic events that ensure normal growth, development and reproduction of plants [PMID 16669783]. As true for the nucleotides fabricated in the superpathway of purine nucleotides de novo biosynthesis I pyrimidines are produced in a energy consuming biosynthetic pathway (see UMP biosynthesis), hence plants have developed ways to recycle nucleosides and components in metabolic low-cost pathways such as in the pyrimidine salvage pathway (this pathway). It appears that a tight correlation exists in plants which connects pyrimidine de novo biosynthesis and salvage pathway in a coordinately regulated manner [PMID 15820655]. When cells are at rest the demand for nucleotides can be generally satisfied by reusing preformed nucleosides and bases through the corresponding salvage pathways. It has also been reported that in time of high requisition such as germination, pollen tube growth, flowering, and seed set the salvage pathway appears to be the preferred source for nucleotide production during the first few hours which only later on switches over to the de novo biosynthesis of pyrimidine nucleotides [PMID 14977572]. About the pathway: Uridine 5'-monophosphate (UMP) is the end product of the de novo biosynthesis. UMP can be recycled via two compounds involved in pyrimidine metabolism, i.e. the base uracil and the nucleoside uridine. Uracil is the only base that can be directly reused whereas pyrimidine nucleosides such as uridine and cytidine are restored to their corresponding nucleotides UMP and CMP, respectively [PMID 5075284]. The only enzyme that has been functionally characterized in the Arabidopsis pathway is the bi-functional uridine kinase/ uracil phosphoribosyltransferase (AtUK/UPRT1). The uridine kinase activity was found in the N-terminal region of the gene whereas the uracil phosphoribosyltransferase activity was located in the C-terminal region. The molecular function of UK, i.e. catalyzing the formation of uridine 5'-monophosphate (UMP) from uridine and adenine 5'-triphosphate (ATP) and UPRT, i.e. catalyzing the formation of UMP from uracil and phosphoribosyl-α-1-pyrophosphate (PRPP), respectively was confirmed in mutants and double mutants of E. coli [PMID 17143579]. It has been shown that certain enzymes involved in salvage pathways e.g. uracil phosphoribosyltransferase (UPRT) exist in small gene families in plants with the isoforms being differentially expressed either in the cytosol or plastids [PMID 15806101] [PMID 14593172]. The two other enzymes of the Arabidopsis pyrimidine salvage pathway, i.e. the pyrimidin specific 5'-nucleotidase (EC 3.1.3.5) and the uridine nucleosidase (EC 3.2.2.3) have not yet been cloned and remain to be characterized.
